5-phospho-alpha-D-ribose 1-diphosphate biosynthesis in Nesterenkonia sphaerica

Class: Metabolic intermediate biosynthesis. Proteins placed by automatic annotation (unreviewed entries).

Sub-pathway: 5-phospho-alpha-D-ribose 1-diphosphate from D-ribose 5-phosphate (route I)
Step 1 of 1: ribose-phosphate diphosphokinase (EC 2.7.6.1). Genes: prs (FEF27_06080, A0A5R9ADF3)
  D-ribose 5-phosphate + ATP = 5-phospho-alpha-D-ribose 1-diphosphate + AMP + H(+) [RHEA:15609]
